Multi-process regulation > G-protein-dependent signalling > heterotrimeric G-protein complex
Brachypodium distachyon, MapMan bin assignment (PLAZA 5.0)

Identifier: 27.9.2
Parent bin: Multi-process regulation > G-protein-dependent signalling
Child terms with annotated genes: Multi-process regulation > G-protein-dependent signalling > heterotrimeric G-protein complex > canonical component alpha (GPA) (1); Multi-process regulation > G-protein-dependent signalling > heterotrimeric G-protein complex > non-canonical component alpha (XLG) (4); Multi-process regulation > G-protein-dependent signalling > heterotrimeric G-protein complex > component beta (1); Multi-process regulation > G-protein-dependent signalling > heterotrimeric G-protein complex > component gamma (6)

Multi-process regulation > G-protein-dependent signalling > heterotrimeric G-protein complex > canonical component alpha (GPA) (1):
- LOC100824059 (guanine nucleotide-binding protein alpha-1 subunit)

Multi-process regulation > G-protein-dependent signalling > heterotrimeric G-protein complex > non-canonical component alpha (XLG) (4):
LOC100825632, LOC100835257, LOC100843670, LOC100846151

Multi-process regulation > G-protein-dependent signalling > heterotrimeric G-protein complex > component beta (1):
LOC100823844

Multi-process regulation > G-protein-dependent signalling > heterotrimeric G-protein complex > component gamma (6):
- LOC100825317 (keratin, ultra high-sulfur matrix protein)
- LOC100833123 (keratin-associated protein 5-1)
- LOC100823553 (MADS-box transcription factor 2-like)
- Bradi3g03350
- LOC104582355 (guanine nucleotide-binding protein subunit gamma 3)
- LOC100830673 (guanine nucleotide-binding protein subunit gamma 1)
